Organism: Miscanthus sinensis
Source: MapMan bin assignment (PLAZA 5.0)

Genes assigned to this bin (2):
- Misin05G000400
- Misin05G008400

MapMan bin: Chromatin organisation > DNA methylation > RNA-directed DNA methylation (RdDM) pathway > DNA methylation accessory complex (DDR) > component DMS3
Identifier: 12.5.1.14.2
Parent bin: Chromatin organisation > DNA methylation > RNA-directed DNA methylation (RdDM) pathway > DNA methylation accessory complex (DDR)
